A KEGG organism pathway
Organism: Cytobacillus solani (Prokaryotes > Bacteria > Bacilli > Cytobacillus)
Projected from a reference pathway through KEGG orthologs, so not all of it need apply to this organism.
Only part of this genome's gene assignments is listed here.

[Reaction sequence 1]
Step 1: Pyruvate => (S)-2-Acetolactate. (S)-2-Acetolactate + CO2 <=> 2 Pyruvate (R00226, EC 2.2.1.6). Catalysed by acetolactate synthase I/II/III large subunit: LIS82_01185, ilvB (LIS82_20460); acetolactate synthase I/III small subunit: ilvN (LIS82_20455).
Step 2: (S)-2-Acetolactate <=> 3-Hydroxy-3-methyl-2-oxobutanoic acid (R05071, EC 1.1.1.86). Catalysed by ketol-acid reductoisomerase: ilvC (LIS82_20450).
Step 3: 3-Hydroxy-3-methyl-2-oxobutanoic acid <=> (R)-2,3-Dihydroxy-3-methylbutanoate. (R)-2,3-Dihydroxy-3-methylbutanoate + NADP+ <=> 3-Hydroxy-3-methyl-2-oxobutanoic acid + NADPH + H+ (R04440, EC 1.1.1.86). Catalysed by ketol-acid reductoisomerase: ilvC.
  Alternative to steps 2-3: (S)-2-Acetolactate => (R)-2,3-Dihydroxy-3-methylbutanoate. (R)-2,3-Dihydroxy-3-methylbutanoate + NADP+ <=> (S)-2-Acetolactate + NADPH + H+ (R04439, EC 1.1.1.86). Catalysed by ketol-acid reductoisomerase: ilvC.
Step 4: (R)-2,3-Dihydroxy-3-methylbutanoate => 3-Methyl-2-oxobutanoic acid. (R)-2,3-Dihydroxy-3-methylbutanoate <=> 3-Methyl-2-oxobutanoic acid + H2O (R04441, EC 4.2.1.9). Catalysed by dihydroxy-acid dehydratase: ilvD (LIS82_17645).
Step 5: 3-Methyl-2-oxobutanoic acid => L-Valine. L-Valine + 2-Oxoglutarate <=> 3-Methyl-2-oxobutanoic acid + L-Glutamate (R01214, EC 2.6.1.42). Catalysed by branched-chain amino acid aminotransferase: LIS82_14055.
Step 6: New starting compound: 2-Oxobutanoate => (S)-2-Aceto-2-hydroxybutanoate. Pyruvate + 2-Oxobutanoate <=> (S)-2-Aceto-2-hydroxybutanoate + CO2 (R08648, EC 2.2.1.6). Catalysed by acetolactate synthase I/II/III large subunit: LIS82_01185, ilvB; acetolactate synthase I/III small subunit: ilvN.
Step 7: (S)-2-Aceto-2-hydroxybutanoate <=> (R)-3-Hydroxy-3-methyl-2-oxopentanoate (R05069, EC 1.1.1.86). Catalysed by ketol-acid reductoisomerase: ilvC.
Step 8: (R)-3-Hydroxy-3-methyl-2-oxopentanoate <=> (R)-2,3-Dihydroxy-3-methylpentanoate. (R)-2,3-Dihydroxy-3-methylpentanoate + NADP+ <=> (R)-3-Hydroxy-3-methyl-2-oxopentanoate + NADPH + H+ (R05068, EC 1.1.1.86). Catalysed by ketol-acid reductoisomerase: ilvC.
Step 9: (R)-2,3-Dihydroxy-3-methylpentanoate => (S)-3-Methyl-2-oxopentanoic acid. (R)-2,3-Dihydroxy-3-methylpentanoate <=> (S)-3-Methyl-2-oxopentanoic acid + H2O (R05070, EC 4.2.1.9). Catalysed by dihydroxy-acid dehydratase: ilvD.
Step 10: (S)-3-Methyl-2-oxopentanoic acid => L-Isoleucine. L-Isoleucine + 2-Oxoglutarate <=> (S)-3-Methyl-2-oxopentanoic acid + L-Glutamate (R02199, EC 2.6.1.42). Catalysed by branched-chain amino acid aminotransferase: LIS82_14055.

[Reaction sequence 2]
Step 1: 3-Methyl-2-oxobutanoic acid + Acetyl-CoA => alpha-Isopropylmalate. alpha-Isopropylmalate + CoA <=> Acetyl-CoA + 3-Methyl-2-oxobutanoic acid + H2O (R01213, EC 2.3.3.13). Catalysed by 2-isopropylmalate synthase: LIS82_20445.
Step 2: alpha-Isopropylmalate <=> (2R,3S)-3-Isopropylmalate. alpha-Isopropylmalate <=> 2-Isopropylmaleate + H2O (R03968, EC 4.2.1.33). Catalysed by 3-isopropylmalate/(R)-2-methylmalate dehydratase large subunit: leuC (LIS82_20435); 3-isopropylmalate/(R)-2-methylmalate dehydratase small subunit: leuD (LIS82_20430). Then: (2R,3S)-3-Isopropylmalate <=> 2-Isopropylmaleate + H2O (R04001, EC 4.2.1.33). Catalysed by 3-isopropylmalate/(R)-2-methylmalate dehydratase large subunit: leuC; 3-isopropylmalate/(R)-2-methylmalate dehydratase small subunit: leuD.
Step 3: (2R,3S)-3-Isopropylmalate => 4-Methyl-2-oxopentanoate. (2R,3S)-3-Isopropylmalate + NAD+ <=> (2S)-2-Isopropyl-3-oxosuccinate + NADH + H+ (R04426, EC 1.1.1.85). Catalysed by 3-isopropylmalate dehydrogenase: leuB (LIS82_20440). Then: 4-Methyl-2-oxopentanoate + CO2 <=> (2S)-2-Isopropyl-3-oxosuccinate (R01652). Non-enzymatic.

[Reaction sequence 3 (genes listed for only part of it)]
Step 1: Pyruvate => (R)-2-Methylmalate. Reaction R07399.
Step 2: (R)-2-Methylmalate => 2-Methylmaleate. (R)-2-Methylmalate <=> 2-Methylmaleate + H2O (R03896, EC 4.2.1.35). Catalysed by 3-isopropylmalate/(R)-2-methylmalate dehydratase large subunit: leuC; 3-isopropylmalate/(R)-2-methylmalate dehydratase small subunit: leuD.
Step 3: 2-Methylmaleate => D-erythro-3-Methylmalate. 2-Methylmaleate + H2O <=> D-erythro-3-Methylmalate (R03898, EC 4.2.1.35). Catalysed by 3-isopropylmalate/(R)-2-methylmalate dehydratase large subunit: leuC; 3-isopropylmalate/(R)-2-methylmalate dehydratase small subunit: leuD.
Step 4: D-erythro-3-Methylmalate => 2-Oxobutanoate. 2-Oxobutanoate + CO2 + NADH + H+ <=> D-erythro-3-Methylmalate + NAD+ (R00994, EC 1.1.1.85). Catalysed by 3-isopropylmalate dehydrogenase: leuB.

[Further reactions]
  L-Threonine => 2-Oxobutanoate. L-Threonine <=> 2-Oxobutanoate + Ammonia (R00996, EC 4.3.1.19). Catalysed by threonine dehydratase: ilvA (LIS82_17550).
  3-Methyl-2-oxobutanoic acid => L-Valine. L-Valine + H2O + NAD+ <=> 3-Methyl-2-oxobutanoic acid + Ammonia + NADH + H+ (R01434, EC 1.4.1.9). Catalysed by leucine dehydrogenase: bcd (LIS82_18935).
  (S)-3-Methyl-2-oxopentanoic acid => L-Isoleucine. L-Isoleucine + NAD+ + H2O <=> (S)-3-Methyl-2-oxopentanoic acid + Ammonia + NADH + H+ (R02196, EC 1.4.1.9). Catalysed by leucine dehydrogenase: bcd.
  L-Leucine <=> 4-Methyl-2-oxopentanoate. L-Leucine + H2O + NAD+ <=> 4-Methyl-2-oxopentanoate + Ammonia + NADH + H+ (R01088, EC 1.4.1.9). Catalysed by leucine dehydrogenase: bcd.
  L-Leucine <=> 4-Methyl-2-oxopentanoate. L-Leucine + 2-Oxoglutarate <=> 4-Methyl-2-oxopentanoate + L-Glutamate (R01090, EC 2.6.1.42). Catalysed by branched-chain amino acid aminotransferase: LIS82_14055.

Name of this pathway: Valine, leucine and isoleucine biosynthesis - Cytobacillus solani
KEGG pathway csoa00290
Class: Metabolism > Amino acid metabolism

[Modules complete in this genome]
  Valine/isoleucine biosynthesis, pyruvate => valine / 2-oxobutanoate => isoleucine (M00019)
  Isoleucine biosynthesis, threonine => 2-oxobutanoate => isoleucine (M00570)
  Leucine biosynthesis, 2-oxoisovalerate => 2-oxoisocaproate (M00432)
